Organism: Lolium perenne
Source: MapMan bin assignment (PLAZA 5.0)

Genes assigned to this bin (5):
V3.Lp_chr3_0G20992, V3.Lp_chr5_0G7676, V3.Lp_chr1_0G16032, V3.Lp_chr4_0G13168, V3.Lp_chr5_0G7670

MapMan bin: Phytohormone action > jasmonic acid > conjugation and degradation > jasmonoyl-amino acid carboxylase
Identifier: 11.7.3.3
Parent bin: Phytohormone action > jasmonic acid > conjugation and degradation
